Organism: Secale cereale
Source: MapMan bin assignment (PLAZA 5.0)

Genes assigned to this bin (2):
- GWHGASIY013889
- GWHGASIY018125

MapMan bin: Coenzyme metabolism > thiamine pyrophosphate biosynthesis > hydroxymethylpyrimidine diphosphate biosynthesis > hydroxymethylpyrimidine phosphate synthase (ThiC)
Identifier: 7.2.1.1
Parent bin: Coenzyme metabolism > thiamine pyrophosphate biosynthesis > hydroxymethylpyrimidine diphosphate biosynthesis
